Pantothenate and CoA biosynthesis - Mustela lutreola (European mink)
KEGG pathway mlk00770
Organism: Mustela lutreola (European mink) (Eukaryotes > Animals > Mammals > Carnivora)
Derived from the reference map by orthology, which does not show that the pathway is active here.
Class: Metabolism > Metabolism of cofactors and vitamins

Coenzyme A biosynthesis, pantothenate => CoA (module M00120, complete in this genome):
1) Pantothenate => D-4'-Phosphopantothenate. ATP + Pantothenate <=> ADP + D-4'-Phosphopantothenate (R03018, EC 2.7.1.33). Catalysed by type II pantothenate kinase: PANK1 (131828674), PANK2 (131808349), PANK3 (131831888).
2) D-4'-Phosphopantothenate => (R)-4'-Phosphopantothenoyl-L-cysteine. ATP + D-4'-Phosphopantothenate + L-Cysteine <=> AMP + Diphosphate + (R)-4'-Phosphopantothenoyl-L-cysteine (R04230, EC 6.3.2.51). Catalysed by phosphopantothenate---cysteine ligase (ATP): PPCS (131809447).
3) (R)-4'-Phosphopantothenoyl-L-cysteine => Pantetheine 4'-phosphate. (R)-4'-Phosphopantothenoyl-L-cysteine <=> Pantetheine 4'-phosphate + CO2 (R03269, EC 4.1.1.36). Catalysed by phosphopantothenoylcysteine decarboxylase: PPCDC (131835766).
4) Pantetheine 4'-phosphate <=> Dephospho-CoA. ATP + Pantetheine 4'-phosphate <=> Diphosphate + Dephospho-CoA (R03035, EC 2.7.7.3). Catalysed by phosphopantetheine adenylyltransferase / dephospho-CoA kinase: COASY (131817100).
5) Dephospho-CoA => CoA. ATP + Dephospho-CoA <=> ADP + CoA (R00130, EC 2.7.1.24). Catalysed by phosphopantetheine adenylyltransferase / dephospho-CoA kinase: COASY.

Pyrimidine degradation, uracil => beta-alanine, thymine => 3-aminoisobutanoate (module M00046, complete in this genome):
1) Uracil <=> 5,6-Dihydrouracil. 5,6-Dihydrouracil + NADP+ <=> Uracil + NADPH + H+ (R00978, EC 1.3.1.2). Catalysed by dihydropyrimidine dehydrogenase (NADP+): DPYD (131810470).
2) 5,6-Dihydrouracil => 3-Ureidopropionate. 5,6-Dihydrouracil + H2O <=> 3-Ureidopropionate (R02269, EC 3.5.2.2). Catalysed by dihydropyrimidinase: DPYS (131826511).
3) 3-Ureidopropionate => beta-Alanine. 3-Ureidopropionate + H2O <=> beta-Alanine + CO2 + Ammonia (R00905, EC 3.5.1.6). Catalysed by beta-ureidopropionase: UPB1 (131811405).
4) New starting compound: Thymine => (R)-5,6-Dihydrothymine. (R)-5,6-Dihydrothymine + NADP+ <=> Thymine + NADPH + H+ (R01415, EC 1.3.1.2). Catalysed by dihydropyrimidine dehydrogenase (NADP+): DPYD.
5) (R)-5,6-Dihydrothymine => (R)-3-Ureidoisobutyrate. (R)-5,6-Dihydrothymine + H2O <=> (R)-3-Ureidoisobutyrate (R03055, EC 3.5.2.2). Catalysed by dihydropyrimidinase: DPYS.
6) (R)-3-Ureidoisobutyrate => (R)-3-Amino-2-methylpropanoate. (R)-3-Ureidoisobutyrate + H2O <=> (R)-3-Amino-2-methylpropanoate + CO2 + Ammonia (R04666, EC 3.5.1.6). Catalysed by beta-ureidopropionase: UPB1.

Further reactions:
  L-Valine <=> 3-Methyl-2-oxobutanoic acid. L-Valine + 2-Oxoglutarate <=> 3-Methyl-2-oxobutanoic acid + L-Glutamate (R01214, EC 2.6.1.42). Catalysed by branched-chain amino acid aminotransferase: BCAT1 (131838924), BCAT2 (131817772).
  L-Aspartate => beta-Alanine. L-Aspartate <=> beta-Alanine + CO2 (R00489, EC 4.1.1.11). Catalysed by sulfinoalanine decarboxylase / aspartate 1-decarboxylase: CSAD (131838705), GADL1 (131824455).
  3-Aminopropanal => beta-Alanine. 3-Aminopropanal + NAD+ + H2O <=> beta-Alanine + NADH + H+ (R00904, EC 1.2.1.3). Catalysed by aldehyde dehydrogenase (NAD+): ALDH16A1 (131818934), ALDH2 (131811581), ALDH1B1 (131812893), ALDH3A2 (131815795).
  Pantetheine 4'-phosphate <=> Dephospho-CoA. Dephospho-CoA + H2O <=> Pantetheine 4'-phosphate + AMP (R03036, EC 3.6.1.9). Catalysed by ectonucleotide pyrophosphatase/phosphodiesterase family member 1/3: ENPP1 (131833795), ENPP3 (131833797).
  CoA + Apo-[acyl-carrier protein] => Acyl-carrier protein + Adenosine 3',5'-bisphosphate. CoA + Apo-[acyl-carrier protein] <=> Adenosine 3',5'-bisphosphate + Acyl-carrier protein (R01625, EC 2.7.8.-). Catalysed by 4'-phosphopantetheinyl transferase: AASDHPPT (131835060).
  Pantetheine => Pantetheine 4'-phosphate. ATP + Pantetheine <=> ADP + Pantetheine 4'-phosphate (R02971, EC 2.7.1.33). Catalysed by type II pantothenate kinase: PANK1, PANK2, PANK3.
  Pantetheine => Pantothenate. Pantetheine + H2O <=> Pantothenate + Cysteamine (R02973, EC 3.5.1.92). Catalysed by pantetheine hydrolase: 131833787.
  N-((R)-Pantothenoyl)-L-cysteine => (R)-4'-Phosphopantothenoyl-L-cysteine. ATP + N-((R)-Pantothenoyl)-L-cysteine <=> ADP + (R)-4'-Phosphopantothenoyl-L-cysteine (R04391, EC 2.7.1.33). Catalysed by type II pantothenate kinase: PANK1, PANK2, PANK3.

Compounds on the reference map, across all species:
CoA; Pyruvate; L-Aspartate; Adenosine 3',5'-bisphosphate; L-Cysteine; beta-Alanine; Uracil; 3-Methyl-2-oxobutanoic acid; L-Valine; Acyl-carrier protein; 5,6-Dihydrouracil; (R)-Pantoate; Spermine; Pantetheine; Pantothenate; Dephospho-CoA; 2-Dehydropantoate; (R)-4-Dehydropantoate; (R)-3,3-Dimethylmalate; Pantetheine 4'-phosphate; 3-Ureidopropionate; D-4'-Phosphopantothenate; Apo-[acyl-carrier protein]; N-((R)-Pantothenoyl)-L-cysteine; (R)-2,3-Dihydroxy-3-methylbutanoate; (R)-4'-Phosphopantothenoyl-L-cysteine; 3-Aminopropanal; Pantothenol; (S)-2-Acetolactate; (R)-4-Phosphopantoate

Modules complete in this genome:
  Pyrimidine degradation, uracil => beta-alanine, thymine => 3-aminoisobutanoate (M00046)
  Coenzyme A biosynthesis, pantothenate => CoA (M00120)

Related pathways:
  Glycolysis / Gluconeogenesis; Pyrimidine metabolism; Alanine, aspartate and glutamate metabolism; Cysteine and methionine metabolism; Arginine and proline metabolism; beta-Alanine metabolism; Propanoate metabolism
